Pathway: Protein export - Vibrio scophthalmi
KEGG pathway vsc03060
Organism: Vibrio scophthalmi (Prokaryotes > Bacteria > other Gammaproteobacteria > Vibrio)
The steps and any description are KEGG's general ones. This genome's genes are matched to them by orthology.
Class: Genetic Information Processing > Folding, sorting and degradation

[Genes]
  VSVS12_00491: Protein translocase subunit SecY [K03076]
  VSVS12_02942: Protein translocase subunit SecE [K03073]
  VSVS12_00729: Protein-export membrane protein SecG [K03075]
  VSVS12_02487: Protein translocase subunit [K03072]
  VSVS12_03420: Protein translocase subunit [K03072]
  VSVS12_02486: Protein translocase subunit SecF [K03074]
  VSVS12_03419: Protein translocase subunit SecF [K03074]
  VSVS12_02488: UPF0092 membrane protein [K03210]
  VSVS12_00200: Membrane protein insertase YidC [K03217]
  VSVS12_02554: Protein translocase subunit SecA [K03070; EC 7.4.2.8]
  VSVS12_00420: Protein-export protein SecB [K03071]
  VSVS12_02773: Signal recognition particle protein [K03106; EC 3.6.5.4]
  VSVS12_00015: Signal recognition particle receptor FtsY [K03110]
  VSVS12_00126: Sec-independent protein translocase protein TatA [K03116]
  VSVS12_00125: Sec-independent protein translocase protein TatB [K03117]
  VSVS12_00124: Sec-independent protein translocase protein [K03118]
  lepB (VSVS12_02650): Signal peptidase I [K03100; EC 3.4.21.89]
  lspA (VSVS12_00762): Signal peptidase II [K03101; EC 3.4.23.36]
